# Toxoplasmosis - Lipotes vexillifer (Yangtze River dolphin)
KEGG pathway lve05145
Organism: Lipotes vexillifer (Yangtze River dolphin) (Eukaryotes > Animals > Mammals > Artiodactyla)
Projected from a reference pathway through KEGG orthologs, so not all of it need apply to this organism.
Class: Human Diseases > Infectious disease: parasitic

Toxoplasma gondii is an obligate intracellular parasite that is prevalent worldwide. The tachyzoite form acquired by oral ingestion downmodulates proinflammatory signaling pathways via various mechanisms. During early infection, nuclear translocation of NFkB is temporally blocked and p38 MAPK phosphorylation is prevented, suppressing IL-12 production. Another pathway for IL-12 induction occurs through CCR5 dependent pathway, but parasitic induction of an eicosanoid LXA4 contributes to the downregulation of IL-12. Direct activation of STAT3 by the parasite enhance anti-inflammatory function of IL-10 and TGF beta. T. gondii can cause lifelong chronic infection by establishing an anti-apoptotic environment through induction of bcl-2 or IAPs and by redirecting LDL-mediated cholesterol transport to scavenge nutrients from the host.

Interactions and regulation (reference wiring, genes placed by orthology):
* IFNG binds IFNGR1/IFNGR2.
* IFNGR1/IFNGR2 binds JAK1/JAK2.
* JAK1/JAK2 activates STAT1 by phosphorylation.
* STAT1 activates CIITA.
* STAT1 induces expression of NOS2.
* CIITA induces expression of 103083691 [MHC2] group (103083691 [MHC2], 103085172 [MHC2], 103085441 [MHC2], 103086000 [MHC2], 103086796 [MHC2], 103087297 [MHC2], 103087452 [MHC2], 103087567 [MHC2]).
* LY96 binds TLR4.
* TLR4 activates MYD88.
* MYD88 activates IRAK1/IRAK4.
* IRAK1/IRAK4 activates TRAF6.
* TRAF6 activates the complex of TAB1/TAB2 + MAP3K7.
* SOCS1 inhibits JAK1/JAK2 by binding.
* LAMC1 group (LAMC1, LAMB1, LAMA2, LAMA1, LAMA5, LAMA3, LAMA4, LAMB2, LAMB3, LAMB4, LAMC2, LAMC3) binds ITGA6/ITGB1.
* HSPA1A group (HSPA1A, HSPA1L, HSPA8, 103073518 [HSPA1_6_8], 103074840 [HSPA1_6_8]) binds TLR2.
* TLR2 activates MYD88.
* MAP3K7 activates MAP2K3/103081641 [MAP2K6] and CHUK/IKBKB/IKBKG by phosphorylation.
* MAP3K7 indirectly activates MAPK10/MAPK8/MAPK9 and MAPK1/MAPK3 by phosphorylation.
* MAP2K3/103081641 [MAP2K6] activates MAPK12 group (MAPK12, MAPK14, MAPK13, MAPK11) by phosphorylation.
* CHUK/IKBKB/IKBKG phosphorylates NFKBIA/NFKBIB.
* NFKBIA/NFKBIB dissociates from NFKB1/RELA.
* NFKB1/RELA induces expression of NOS2, IL12A/IL12B, TNF, BCL2/BCL2L1 and BIRC3 group (BIRC3, BIRC2, XIAP, BIRC7).
* BIRC3 group inhibits CASP9 and CASP3.
* CASP9 activates CASP3.
* TNF binds TNFRSF1A.
* TNFRSF1A indirectly activates CASP8.
* CASP8 activates CASP3.
* CD40LG binds CD40.
* CD40 indirectly induces expression of IL12A/IL12B.
* GNAI2 group (GNAI2, GNAI3, GNAI1, GNAO1) indirectly activates PIK3CG/PIK3R6/PIK3R5.
* PIK3CG/PIK3R6/PIK3R5 activates PDPK1 via Phosphatidylinositol-3,4,5-trisphosphate.
* PDPK1 activates AKT3/AKT1/AKT2 by phosphorylation.
* AKT3/AKT1/AKT2 inhibits BAD by phosphorylation.
* CYCS group (CYCS, 103069156 [CYC], 103079638 [CYC], 103083173 [CYC]) activates CASP9.
* PPIF activates CCR5.
* CCR5 activates GNAI2 group.
* GNAI2 group indirectly induces expression of IL12A/IL12B.
* ALOX5 is linked to Lipoxin A4 (relation type not given).
* IL10 binds IL10RA/IL10RB.
* IL10RA/IL10RB binds JAK1/TYK2.
* JAK1/TYK2 activates STAT3 by phosphorylation.
* STAT3 indirectly represses expression of IL12A/IL12B.

Genes:
* ALOX5 (103081267): arachidonate 5-lipoxygenase isoform X1 [K00461; EC 1.13.11.34]
* BAD (103083608): bcl2 antagonist of cell death [K02158]
* BCL2 (103077294): apoptosis regulator Bcl-2 [K02161]
* CASP3 (103073819): caspase-3 [K02187; EC 3.4.22.56]
* NFKB1 (103068644): nuclear factor NF-kappa-B p105 subunit isoform X1 [K02580]
* NFKBIB (103075864): NF-kappa-B inhibitor beta [K02581]
* TNF (103083231): tumor necrosis factor [K03156]
* TNFRSF1A (103072461): tumor necrosis factor receptor superfamily member 1A [K03158]
* CD40 (103071515): tumor necrosis factor receptor superfamily member 5 [K03160]
* CD40LG (103070177): CD40 ligand isoform X1 [K03161]
* TRAF6 (103088795): TNF receptor-associated factor 6-like [K03175; EC 2.3.2.27]
* 103073518: heat shock 70 kDa protein 1B-like [K03283]
* HSPA1A (103073792): heat shock 70 kDa protein 1B-like [K03283]
* HSPA1L (103074069): LOW QUALITY PROTEIN: heat shock 70 kDa protein 1-like [K03283]
* 103074840: heat shock cognate 71 kDa protein-like [K03283]
* HSPA8 (103080218): LOW QUALITY PROTEIN: heat shock 70kDa protein 8 [K03283]
* CCR5 (103081662): c-C chemokine receptor type 5 [K04180]
* MAPK1 (103070260): mitogen-activated protein kinase 1 isoform X1 [K04371; EC 2.7.11.24]
* MAPK3 (103075543): mitogen-activated protein kinase 3 [K04371; EC 2.7.11.24]
* CASP8 (103077054): caspase-8 [K04398; EC 3.4.22.61]
* CASP9 (103086745): caspase-9 isoform X1 [K04399; EC 3.4.22.62]
* TAB1 (103084128): TGF-beta-activated kinase 1 and MAP3K7-binding protein 1 [K04403]
* TAB2 (103074334): TGF-beta-activated kinase 1 and MAP3K7-binding protein 2 [K04404]
* MAP3K7 (103075340): mitogen-activated protein kinase kinase kinase 7-like isoform X1 [K04427; EC 2.7.11.25]
* MAP2K3 (103091611): dual specificity mitogen-activated protein kinase kinase 3 [K04432; EC 2.7.12.2]
* 103081641: LOW QUALITY PROTEIN: dual specificity mitogen-activated protein kinase kinase 6-like [K04433; EC 2.7.12.2]
* MAPK10 (103078792): mitogen-activated protein kinase 10 isoform X1 [K04440; EC 2.7.11.24]
* MAPK8 (103084630): mitogen-activated protein kinase 8 isoform X1 [K04440; EC 2.7.11.24]
* MAPK9 (103087676): mitogen-activated protein kinase 9 isoform X1 [K04440; EC 2.7.11.24]
* MAPK12 (103077530): mitogen-activated protein kinase 12 [K04441; EC 2.7.11.24]
* MAPK14 (103078049): mitogen-activated protein kinase 14 isoform X1 [K04441; EC 2.7.11.24]
* MAPK13 (103078710): mitogen-activated protein kinase 13 [K04441; EC 2.7.11.24]
* MAPK11 (103083209): mitogen-activated protein kinase 11 [K04441; EC 2.7.11.24]
* JAK2 (103076804): tyrosine-protein kinase JAK2 [K04447; EC 2.7.10.2]
* AKT3 (103068921): RAC-gamma serine/threonine-protein kinase isoform X1 [K04456; EC 2.7.11.1]
* AKT1 (103076365): RAC-alpha serine/threonine-protein kinase isoform X1 [K04456; EC 2.7.11.1]
* AKT2 (103084975): RAC-beta serine/threonine-protein kinase isoform X1 [K04456; EC 2.7.11.1]
* CHUK (103085220): inhibitor of nuclear factor kappa-B kinase subunit alpha [K04467; EC 2.7.11.10]
* GNAO1 (103091025): guanine nucleotide-binding protein G(o) subunit alpha isoform X1 [K04534]
* BCL2L1 (103080887): bcl-2-like protein 1 isoform X1 [K04570]
* GNAI2 (103077308): LOW QUALITY PROTEIN: guanine nucleotide-binding protein G(i) subunit alpha-2 [K04630]
* GNAI3 (103080185): guanine nucleotide-binding protein G(k) subunit alpha [K04630]
* GNAI1 (103081367): guanine nucleotide-binding protein G(i) subunit alpha-1 isoform X1 [K04630]
* IFNG (103085542): interferon gamma [K04687]
* STAT3 (103086495): signal transducer and activator of transcription 3 [K04692]
* SOCS1 (103089381): suppressor of cytokine signaling 1 [K04694]
* XIAP (103085092): E3 ubiquitin-protein ligase XIAP [K04725; EC 2.3.2.27]
* MYD88 (103088205): myeloid differentiation primary response protein MyD88 isoform X1 [K04729]
* IRAK1 (103074326): interleukin-1 receptor-associated kinase 1 [K04730; EC 2.7.11.1]
* IRAK4 (103080704): interleukin-1 receptor-associated kinase 4 isoform X1 [K04733; EC 2.7.11.1]
* NFKBIA (103069029): NF-kappa-B inhibitor alpha [K04734]
* RELA (103087304): transcription factor p65 isoform X1 [K04735]
* IFNGR1 (103082113): LOW QUALITY PROTEIN: interferon gamma receptor 1 [K05132]
* IFNGR2 (103081741): LOW QUALITY PROTEIN: interferon gamma receptor 2 [K05133]
* IL10RA (103072948): interleukin-10 receptor subunit alpha [K05134]
* IL10RB (103074739): LOW QUALITY PROTEIN: interleukin-10 receptor subunit beta [K05135]
* LY96 (103069819): lymphocyte antigen 96 [K05400]
* IL12A (103079299): LOW QUALITY PROTEIN: interleukin-12 subunit alpha [K05406]
* IL12B (103083704): interleukin-12 subunit beta [K05425]
* IL10 (103083023): interleukin-10 [K05443]
* LAMC1 (103090009): LOW QUALITY PROTEIN: laminin subunit gamma-1 [K05635]
* LAMB1 (103071744): laminin subunit beta-1 [K05636]
* LAMA2 (103078532): laminin subunit alpha-2 isoform X1 [K05637]
* LAMA1 (103081594): laminin subunit alpha-1 [K05637]
* ITGB1 (103070821): integrin beta-1 isoform X1 [K05719]
* LAMA5 (103073424): laminin subunit alpha-5 [K06240]
* LAMA3 (103084753): laminin subunit alpha-3 [K06240]
* LAMA4 (103070825): laminin subunit alpha-4 isoform X1 [K06241]
* LAMB2 (103071970): laminin subunit beta-2 [K06243]
* LAMB3 (103087166): laminin subunit beta-3 [K06244]
* LAMB4 (103071469): LOW QUALITY PROTEIN: laminin subunit beta-4 [K06245]
* LAMC2 (103090274): laminin subunit gamma-2 [K06246]
* LAMC3 (103071106): laminin subunit gamma-3 [K06247]
* PDPK1 (103081765): 3-phosphoinositide-dependent protein kinase 1 isoform X1 [K06276; EC 2.7.11.1]
* ITGA6 (103078101): integrin alpha-6 [K06485]
* 103083691: MHC class II antigen [K06752]
* 103085172: MHC class II antigen [K06752]
* 103085441: MHC class II antigen [K06752]
* 103086000: MHC class II antigen [K06752]
* 103086796: MHC class II antigen [K06752]
* 103087297: MHC class II antigen [K06752]
* 103087452: MHC class II antigen [K06752]
* 103087567: MHC class II antigen [K06752]
* IKBKB (103088633): inhibitor of nuclear factor kappa-B kinase subunit beta [K07209; EC 2.7.11.10]
* IKBKG (103074882): NF-kappa-B essential modulator isoform X1 [K07210]
* CIITA (103090163): MHC class II transactivator [K08060; EC 2.7.11.1]
* 103069156: cytochrome c [K08738]
* CYCS (103075495): cytochrome c [K08738]
* 103079638: cytochrome c [K08738]
* 103083173: cytochrome c [K08738]
* PPIF (103085453): peptidyl-prolyl cis-trans isomerase F, mitochondrial [K09565; EC 5.2.1.8]
* TLR2 (103090179): toll-like receptor 2-like isoform X1 [K10159]
* TLR4 (103074659): toll-like receptor 4 [K10160]
* JAK1 (103072682): tyrosine-protein kinase JAK1 [K11217; EC 2.7.10.2]
* TYK2 (103081332): non-receptor tyrosine-protein kinase TYK2 [K11219; EC 2.7.10.2]
* STAT1 (103069117): LOW QUALITY PROTEIN: signal transducer and activator of transcription 1-like [K11220]
* LDLR (103088391): low-density lipoprotein receptor [K12473]
* NOS2 (103074308): nitric oxide synthase, inducible isoform X1 [K13241; EC 1.14.13.39]
* TGFB1 (103075846): transforming growth factor beta-1 isoform X1 [K13375]
* TGFB2 (103070826): transforming growth factor beta-2 isoform X1 [K13376]
* TGFB3 (103086562): transforming growth factor beta-3 [K13377]
* BIRC3 (103086871): baculoviral IAP repeat-containing protein 3 [K16060]
* BIRC2 (103087142): LOW QUALITY PROTEIN: baculoviral IAP repeat-containing protein 2 [K16060]
* BIRC7 (103072054): baculoviral IAP repeat-containing protein 7 [K16061]
* PIK3CG (103069455): LOW QUALITY PROTEIN: phosphatidylinositol 4,5-bisphosphate 3-kinase catalytic subunit gamma isoform [K21289; EC 2.7.1.153]
* PIK3R6 (103076642): phosphoinositide 3-kinase regulatory subunit 6 [K21290]
* PIK3R5 (103076917): phosphoinositide 3-kinase regulatory subunit 5 [K21290]
